Fatty Acid Metabolism in Cryptosporangium arvum DSM 44712
Subsystem of EMBL GEMs Cryptosporangium arvum DSM 44712, a genome-scale metabolic model of Cryptosporangium arvum DSM 44712. It holds 4 reactions and 2 genes.
The model file names no subsystems; reactions are grouped by the subsystem or pathway that their identifiers have in BiGG, VMH, KEGG or MetaCyc, so a group may be only a fragment of its pathway.

1. Stearoyl CoA desaturase  n C180CoA   n C181CoA (DESAT18), EC 1.14.19.1
   H+ + NADPH + O2 + Stearoyl-CoA (n-C18:0CoA) => 2 H2O + NADP+ + Octadecenoyl-CoA (n-C18:1CoA)  (cytosol)
   Genes: WP_035849595.1

2. Fatty acid synthase  n C140 (FAS140), EC 2.3.1.85
   Dodecanoate (n-C12:0) + 3 H+ + Malonyl-CoA + 2 NADPH => CO2 + CoA + H2O + 2 NADP+ + Tetradecanoate (n-C14:0)  (cytosol)
   Genes: WP_035849847.1

3. FAS200
   3 H+ + Malonyl-CoA + 2 NADPH + Octadecanoate (n-C18:0) => CO2 + CoA + H2O + 2 NADP+ + Arachidic acid  (cytosol)

4. PLCD
   H2O + Phosphatidyl 1D myo inositol => 1,2-Diacyl-sn-glycerol (dihexadecanoyl, n-C16:0) + H+ + 1D-myo-Inositol 1-phosphate  (cytosol)

Genes: WP_035849595.1, WP_035849847.1